# mTOR signaling pathway - Echinococcus granulosus (hydatid tapeworm)
KEGG pathway egl04150
Organism: Echinococcus granulosus (hydatid tapeworm) (Eukaryotes > Animals > other Protostomes > Flatworms)
Derived from the reference map by orthology, which does not show that the pathway is active here.
Only part of this genome's gene assignments is listed here.
Class: Environmental Information Processing > Signal transduction

[Interactions and regulation (reference wiring, genes placed by orthology)]
  EGR_00657 [MIOS]/EGR_02414 [SEH1]/EGR_06985 [SEC13] inhibits EGR_10786 [NPRL2].
  AMP activates EGR_03655 [PRKAA].
  EGR_03655 [PRKAA] inhibits EGR_00240 [MTOR] by phosphorylation.
  EGR_00240 [MTOR] binds EGR_06080 [MLST8], EGR_01300 [TELO2], EGR_07620 [RAPTOR] and EGR_03120 [TTI1].
  EGR_00240 [MTOR] activates EGR_00096 [CLIP1], EGR_03466 [LPIN]/EGR_04186 [LPIN] and EGR_03446 [RPS6KB] by phosphorylation.
  EGR_00240 [MTOR] inhibits EGR_03447 [ULK1] and EGR_08339 [EIF4EBP1] by phosphorylation.
  EGR_01300 [TELO2] binds EGR_03120 [TTI1].
  EGR_08339 [EIF4EBP1] inhibits EGR_00049 [EIF4E].
  EGR_03446 [RPS6KB] activates EGR_06300 [EIF4B] and EGR_06727 [RP-S6e] by phosphorylation.
  The complex of EGR_08787 [STK11] + EGR_03984 [CAB39] activates EGR_03655 [PRKAA] by phosphorylation.
  EGR_04878 [ATPeV1A] group (EGR_04878 [ATPeV1A], EGR_04253 [ATPeV1B], EGR_02597 [ATPeV1C], EGR_05567 [ATPeV1E], EGR_05550 [ATPeV1F]) activates EGR_01711 [LAMTOR2]/EGR_07739 [LAMTOR3]/EGR_09324 [LAMTOR4].
  EGR_10512 [WNT1] group (EGR_10512 [WNT1], EGR_03800 [WNT2], EGR_03061 [WNT4], EGR_00103 [WNT5], EGR_00445 [WNT11]) activates the complex of EGR_07145 [FZD1_7] group (EGR_07145 [FZD1_7], EGR_02218 [FZD4], EGR_06283 [FZD4], EGR_00945 [FZD5_8], EGR_01918 [FZD9_10]) + EGR_00019 [LRP5_6].
  EGR_07145 [FZD1_7] group binds EGR_00019 [LRP5_6].
  EGR_06185 [HRAS] activates EGR_04277 [BRAF].
  EGR_04277 [BRAF] activates EGR_07687 [MAP2K1] by phosphorylation.
  EGR_07687 [MAP2K1] activates EGR_00106 [ERK]/EGR_00595 [ERK] by phosphorylation.
  EGR_00106 [ERK]/EGR_00595 [ERK] activates EGR_01966 [RPS6KA] by phosphorylation.
  EGR_01192 [PTEN] inhibits Phosphatidylinositol-3,4,5-trisphosphate by phosphorylation.
  Phosphatidylinositol-3,4,5-trisphosphate activates EGR_10565 [PDPK1].
  EGR_10565 [PDPK1] activates EGR_02613 [AKT] by phosphorylation.
  EGR_08330 [INS] activates EGR_02146 [IGF1R]/EGR_02635 [IGF1R].
  EGR_03896 [PIK3CA_B_D]/EGR_06563 [PIK3R1_2_3] activates Phosphatidylinositol-3,4,5-trisphosphate.
  EGR_03896 [PIK3CA_B_D]/EGR_06563 [PIK3R1_2_3] activates EGR_00240 [MTOR] by phosphorylation.
  EGR_00240 [MTOR] binds EGR_04412 [RICTOR].
  EGR_00240 [MTOR] activates EGR_03745 [RHOA] and EGR_03545 [PRKCB] by phosphorylation.
  EGR_04412 [RICTOR] binds EGR_01015 [MAPKAP1].

[Genes]
  EGR_03800: wingless-type MMTV integration site family, member 2 [K00182]
  EGR_03061: wingless-type MMTV integration site family, member 4 [K00408]
  EGR_00103: wingless-type MMTV integration site family, member 5 [K00444]
  EGR_03896: Phosphatidylinositol-4,5-bisphosphate 3-kinase catalytic subunit alpha isoform [K00922; EC 2.7.1.153]
  EGR_01192: Phosphatidylinositol-3,4,5-trisphosphate 3-phosphatase and dual-specificity protein phosphatase PTEN [K01110; EC 3.1.3.16, 3.1.3.48, 3.1.3.67]
  EGR_00445: wingless-type MMTV integration site family, member 11 [K01384]
  EGR_04878: V-type proton ATPase catalytic subunit A isoform 2 [K02145; EC 7.1.2.2]
  EGR_04253: V-type H+-transporting ATPase subunit B [K02147]
  EGR_02597: V-type H+-transporting ATPase subunit C [K02148]
  EGR_05567: V-type H+-transporting ATPase subunit E [K02150]
  EGR_05550: V-type H+-transporting ATPase subunit F [K02151]
  EGR_02218: Frizzled-4 [K02354]
  EGR_06283: Frizzled-4 [K02354]
  EGR_00945: frizzled 5/8 [K02375]
  EGR_07145: frizzled 1/7 [K02432]
  EGR_06563: phosphoinositide-3-kinase regulatory subunit alpha/beta/delta [K02649]
  EGR_06185: GTPase HRas [K02833]
  EGR_01918: Frizzled-10 [K02842]
  EGR_06727: small subunit ribosomal protein S6e [K02991]
  EGR_00019: low density lipoprotein receptor-related protein 5/6 [K03068]
  EGR_10512: wingless-type MMTV integration site family, member 1 [K03209]
  EGR_06300: translation initiation factor 4B [K03258]
  EGR_00049: translation initiation factor 4E [K03259]
  EGR_04277: Serine/threonine-protein kinase B-raf [K04365; EC 2.7.11.1]
  EGR_07687: Dual specificity mitogen-activated protein kinase kinase [K04368; EC 2.7.12.2]
  EGR_07739: ragulator complex protein LAMTOR3 [K04370]
  EGR_00106: Mitogen-activated protein kinase [K04371; EC 2.7.11.24]
  EGR_00595: Mitogen-activated protein kinase [K04371; EC 2.7.11.24]
  EGR_01966: Ribosomal protein S6 kinase alpha-3 [K04373; EC 2.7.11.1]
  EGR_02613: RAC serine/threonine-protein kinase [K04456; EC 2.7.11.1]
  EGR_03745: Ras-like GTP-binding protein Rho1 [K04513]
  EGR_08330: insulin [K04526]
  EGR_03446: Ribosomal protein S6 kinase beta-1 [K04688; EC 2.7.11.1]
  EGR_02146: Insulin-like receptor [K05087; EC 2.7.10.1]
  EGR_02635: Insulin receptor [K05087; EC 2.7.10.1]
  EGR_10565: 3-phosphoinositide-dependent protein kinase [K06276; EC 2.7.11.1]
  EGR_03655: 5'-AMP-activated protein kinase catalytic subunit alpha-2 [K07198; EC 2.7.11.31]
  EGR_00240: Target of rapamycin [K07203; EC 2.7.11.1]
  EGR_07620: regulatory associated protein of mTOR [K07204]
  EGR_08339: eukaryotic translation initiation factor 4E binding protein 1 [K07205]
  EGR_08787: Serine/threonine-protein kinase [K07298; EC 2.7.11.1]
  EGR_06080: target of rapamycin complex subunit LST8 [K08266]
  EGR_04412: rapamycin-insensitive companion of mTOR [K08267]
  EGR_03984: calcium binding protein 39 [K08272]
  EGR_01112: folliculin [K09594]
  EGR_00096: CAP-Gly domain-containing linker protein [K10421]
  EGR_01300: Telomere length regulation protein TEL2 [K11137]
  EGR_06985: protein transport protein SEC13 [K14004]
  EGR_02414: nucleoporin SEH1 [K14299]
  EGR_03466: Phosphatidate phosphatase LPIN3 [K15728; EC 3.1.3.4]
  EGR_04186: Phosphatidate phosphatase LPIN2 [K15728; EC 3.1.3.4]
  EGR_03545: Protein kinase C, brain isozyme [K19662; EC 2.7.11.13]
  EGR_01711: ragulator complex protein LAMTOR2 [K20398]
  EGR_09324: ragulator complex protein LAMTOR4 [K20399]
  EGR_03120: hypothetical protein [K20403]
  EGR_10786: nitrogen permease regulator 2 [K20405]
  EGR_00657: SEA/GATOR complex protein SEA4/MIOS [K20407]
  EGR_01015: target of rapamycin complex 2 subunit MAPKAP1/AVO1 [K20410]
  EGR_03447: Serine/threonine-protein kinase unc-51 [K21357; EC 2.7.11.1]
